Mammaliicoccus lentus 7066

Carbohydrate-active enzymes of this genome, by CAZy family (locus or protein name [GenBank protein]).
Taxonomy ID: 42858
Lineage: cellular organisms; Bacteria; Bacillati; Bacillota; Bacilli; Caryophanales; Staphylococcaceae; Mammaliicoccus
Glycoside Hydrolases (GH) in 22 proteins; GlycosylTransferases (GT) in 25 proteins; Carbohydrate Esterases (CE) in 1 proteins; Carbohydrate-Binding Modules (CBM) in 7 proteins

GH1 (6): PYH60_01635 [WHI86339.1]; PYH60_11605 [WHI85796.1]; PYH60_00800 (LacG) [WHI86185.1]; PYH60_11695 [WHI85812.1]; PYH60_10990 [WHI85680.1]; PYH60_11600 [WHI85795.1]
GH4 (4): PYH60_01310 [WHI86278.1]; PYH60_01555 [WHI86325.1]; PYH60_11025 [WHI85687.1]; PYH60_11635 [WHI87341.1]
GH13 (2): PYH60_12725 (TreC) [WHI85986.1]; PYH60_03240 [WHI86628.1]
GH32 (2): PYH60_03895 [WHI86748.1]; PYH60_01275 [WHI86272.1]
GH73 (3): PYH60_02630 [WHI86509.1]; PYH60_05040 [WHI86932.1]; PYH60_09215 [WHI85350.1]
GH170 (2): PYH60_02505 [WHI86484.1]; PYH60_01920 [WHI86387.1]
GHnc (3): PYH60_09570 [WHI85415.1]; PYH60_11500 [WHI85777.1]; PYH60_01525 [WHI86320.1]
GT2 (9): PYH60_11300 [WHI85741.1]; PYH60_11310 (fragment) [WHI85743.1]; PYH60_09140 [WHI85335.1]; PYH60_09110 [WHI85329.1]; PYH60_11285 [WHI85738.1]; PYH60_09155 [WHI85338.1]; PYH60_07920 [WHI85102.1]; PYH60_09075 [WHI85322.1]; PYH60_08080 [WHI85133.1]
GT4 (7): PYH60_09100 [WHI85327.1]; PYH60_09055 [WHI85318.1]; PYH60_11345 (fragment) [WHI87338.1]; PYH60_08305 [WHI85174.1]; PYH60_09065 [WHI85320.1]; PYH60_06740 (BshA) [WHI84881.1]; PYH60_07680 [WHI85056.1]
GT26 (1): PYH60_09195 [WHI85346.1]
GT28 (2): PYH60_09375 [WHI85378.1]; PYH60_06945 [WHI84921.1]
GT51 (3): PYH60_05285 [WHI86980.1]; PYH60_04415 [WHI86849.1]; PYH60_06780 [WHI84889.1]
GT119 (3): PYH60_08285 [WHI85171.1]; PYH60_08730 [WHI85255.1]; PYH60_03670 [WHI86710.1]
CE9 (1): PYH60_04690 (NagA) [WHI86875.1]
CBM50 (3): PYH60_09835 [WHI85462.1]; PYH60_10090 [WHI85509.1]; PYH60_06610 [WHI87238.1]
CBM50+CBM50 (3): PYH60_03620 [WHI86700.1]; PYH60_02425 [WHI86470.1]; PYH60_10300 [WHI85549.1]
CBM50+CBM50+CBM50 (1): PYH60_03280 [WHI86636.1]